# Carbapenem biosynthesis - Amycolatopsis cynarae
KEGG pathway acyn00332
Organism: Amycolatopsis cynarae (Prokaryotes > Bacteria > Actinomycetota > Amycolatopsis)
Genes are placed on KEGG's reference pathway by orthology. The organism may not use every step.
Only part of this genome's gene assignments is listed here.
Class: Metabolism > Biosynthesis of other secondary metabolites

Reactions:
- L-Glutamate => L-Glutamyl 5-phosphate. ATP + L-Glutamate <=> ADP + L-Glutamyl 5-phosphate (R00239, EC 2.7.2.11). Catalysed by glutamate 5-kinase: proB (ORV05_24215).
